Organism: Oryza sativa Japonica Group
Source: MapMan bin assignment (MapMan store resource 541)

Genes assigned to this bin (1):
- LOC107276689 (pentatricopeptide repeat-containing protein At3g42630)

MapMan bin: RNA processing > organelle machinery > pre-RNA splicing > plastidial RNA splicing > splicing factor (PBF2)
Identifier: 16.6.1.1.16
Parent bin: RNA processing > organelle machinery > pre-RNA splicing > plastidial RNA splicing
